Pyridoxine 5'-phosphate biosynthesis in Peteryoungia ipomoeae

Class: Cofactor biosynthesis. Proteins placed by automatic annotation (unreviewed entries).

Sub-pathway: pyridoxine 5'-phosphate from D-erythrose 4-phosphate
Step 4 of 5: 4-hydroxythreonine-4-phosphate dehydrogenase (EC 1.1.1.262). Genes: pdxA (FAA97_05690, A0A4S8P607)
  4-(phosphooxy)-L-threonine + NAD(+) = 3-amino-2-oxopropyl phosphate + CO2 + NADH [RHEA:32275]
Step 5 of 5: pyridoxine 5'-phosphate synthase (EC 2.6.99.2). Genes: pdxJ (FAA97_01410, A0A4S8P4G6)
  3-amino-2-oxopropyl phosphate + 1-deoxy-D-xylulose 5-phosphate = pyridoxine 5'-phosphate + phosphate + 2 H2O + H(+) [RHEA:15265]
